Purine biosynthesis in Pseudorhodoplanes sinuspersici RIPI110

Genome GCF_002119765.1 (Alphaproteobacteria); 16 of 20 orthologous groups present.

- PurF, Glutamine phosphoribosylpyrophosphate amidotransferase (COG0034; EC 2.4.2.14): CAK95_RS25965 (WP_086090584.1, 491 aa)
- PurD, Phosphoribosylamine-glycine ligase (COG0151; EC 6.3.4.13): CAK95_RS13380 (WP_086088366.1, 427 aa)
- PurN, Folate-dependent phosphoribosylglycinamide formyltransferase (COG0299; EC 2.1.2.2): CAK95_RS25750 (WP_086091668.1, 222 aa)
- PurL1, Phosphoribosylformylglycinamidine (FGAM) synthase, synthetase domain (COG0046; EC 6.3.5.3): CAK95_RS26505 (WP_086090679.1, 737 aa)
- PurL2, Phosphoribosylformylglycinamidine (FGAM) synthase, glutamine amidotransferase domain (COG0047; EC 6.3.5.3): CAK95_RS26515 (WP_086090681.1, 233 aa)
- PurS, Phosphoribosylformylglycinamidine (FGAM) synthase, PurS subunit (COG1828; EC 6.3.5.3): CAK95_RS26525 (WP_086090683.1, 80 aa)
- PurM, Phosphoribosylaminoimidazole (AIR) synthetase (COG0150; EC 6.3.3.1): CAK95_RS25745 (WP_086090521.1, 356 aa)
- PurK, Phosphoribosylaminoimidazole carboxylase (NCAIR synthetase) (COG0026; EC 6.3.4.18): CAK95_RS04375 (WP_086086827.1, 367 aa)
- PurE, Phosphoribosylcarboxyaminoimidazole (NCAIR) mutase (COG0041; EC 5.4.99.18): CAK95_RS04370 (WP_086086826.1, 183 aa)
- PurC, Phosphoribosylaminoimidazole-succinocarboxamide (SAICAR) synthase (COG0152; EC 6.3.2.6): CAK95_RS26530 (WP_086090684.1, 265 aa)
- PurB, Adenylosuccinate lyase (COG0015; EC 4.3.2.2): CAK95_RS20215 (WP_086091538.1, 435 aa), CAK95_RS20340 (WP_086089570.1, 454 aa)
- PurH, Phosphoribosylaminoimidazolecarboxamide formyltransferase (AICAR transformylase) (COG0138; EC 2.1.2.3): CAK95_RS08490 (WP_086087524.1, 528 aa)
- PurA, Adenylosuccinate synthase (COG0104; EC 6.3.4.4): CAK95_RS28120 (WP_086090971.1, 428 aa)
- GuaB, IMP dehydrogenase/GMP reductase (COG0516; EC 1.1.1.205): CAK95_RS26300 (WP_086090640.1, 501 aa)
- GuaA1, GMP synthase, glutamine amidotransferase domain (COG0518; EC 6.3.5.2): CAK95_RS03870 (WP_086086730.1, 288 aa), CAK95_RS08360 (WP_280949856.1, 245 aa), CAK95_RS26275 (WP_086090635.1, 521 aa)
- GuaA2, GMP synthase, PP-ATPase domain/subunit (COG0519; EC 6.3.5.2): CAK95_RS26275 (WP_086090635.1, 521 aa)
Not found in this genome: PurT (COG0027), PurU (COG0788), PurP (COG1759), PurO (COG3363)
